Pathway: Viral life cycle - HIV-1 - Strigops habroptila (Kakapo)
KEGG pathway shab03250
Organism: Strigops habroptila (Kakapo) (Eukaryotes > Animals > Birds > Psittaciformes)
Genes are placed on KEGG's reference pathway by orthology. The organism may not use every step.
Class: Genetic Information Processing > Information processing in viruses

[Interactions and regulation (reference wiring, genes placed by orthology)]
  HGS binds TSG101.
  115618500 [PPIA] binds TNPO3.
  TNPO3 binds CPSF6/CPSF7.
  CPSF6/CPSF7 binds TNPO3.
  TNPO3 binds 115618500 [PPIA].
  RAN binds XPO1.
  AFF4 binds CDK9, CCNT2/CCNT1, ELL2/ELL and MLLT1/MLLT3.
  CDK9 phosphorylates NELFA group (NELFA, NELFB, NELFCD, NELFE) and SUPT4H1.

[Genes]
  FURIN (115612922): furin [K01349; EC 3.4.21.75]
  CDK9 (115617216): cyclin-dependent kinase 9 [K02211; EC 2.7.11.22, 2.7.11.23]
  115618500: peptidyl-prolyl cis-trans isomerase A [K03767; EC 5.2.1.8]
  115603839: C-C chemokine receptor type 5-like [K04180]
  115616641: C-C chemokine receptor type 5-like [K04180]
  CXCR4 (115608648): C-X-C chemokine receptor type 4 [K04189]
  EP300 (115605946): histone acetyltransferase p300 isoform X1 [K04498; EC 2.3.1.48]
  CREBBP (115607485): CREB-binding protein isoform X1 [K04498; EC 2.3.1.48]
  KAT2B (115606239): histone acetyltransferase KAT2B isoform X1 [K06062; EC 2.3.1.48]
  KAT2A (115617590): histone acetyltransferase KAT2A [K06062; EC 2.3.1.48]
  115601645: T-cell surface glycoprotein CD4 [K06454]
  RAN (115614736): GTP-binding nuclear protein Ran [K07936]
  PIN1 (115603409): peptidyl-prolyl cis-trans isomerase NIMA-interacting 1 [K09578; EC 5.2.1.8]
  MAP1A (115612918): microtubule-associated protein 1 [K10429]
  MAP1S (115618204): microtubule-associated protein 1 [K10429]
  115619168: microtubule-associated protein 1 [K10429]
  MAP1B (115619871): microtubule-associated protein 1 [K10429]
  SMARCB1 (115614056): SWI/SNF-related matrix-associated actin-dependent regulator of chromatin subfamily B member 1 [K11648]
  115601272: E3 SUMO-protein ligase RanBP2-like isoform X1 [K12172; EC 2.3.2.-]
  HGS (115616580): hepatocyte growth factor-regulated tyrosine kinase substrate [K12182]
  TSG101 (115606854): tumor susceptibility gene 101 protein [K12183]
  CHMP4B (115615418): charged multivesicular body protein 4b [K12194]
  CHMP6 (115616811): charged multivesicular body protein 6 [K12195]
  VPS4B (115605089): vacuolar protein-sorting-associated protein 4 [K12196]
  VPS4A (115619124): vacuolar protein-sorting-associated protein 4 [K12196]
  PDCD6IP (115606829): programmed cell death 6-interacting protein isoform X1 [K12200]
  XPO1 (115609698): exportin-1 isoform X1 [K14290]
  NUP153 (115616692): nuclear pore complex protein Nup153 isoform X1 [K14296]
  CPSF6 (115605369): cleavage and polyadenylation specificity factor subunit 6/7 [K14398]
  CPSF7 (115607743): cleavage and polyadenylation specificity factor subunit 6/7 [K14398]
  115603870: interferon-induced GTP-binding protein Mx-like [K14754]
  SUPT4H1 (115603139): transcription elongation factor SPT4 [K15171]
  NELFA (115610808): negative elongation factor A [K15179]
  NELFB (115617111): negative elongation factor B [K15180]
  NELFCD (115615074): negative elongation factor C\/D [K15181]
  NELFE (115618848): negative elongation factor E [K15182]
  ELL2 (115600891): RNA polymerase II elongation factor ELL2 isoform X1 [K15183]
  ELL (115618184): RNA polymerase II elongation factor ELL isoform X1 [K15183]
  AFF4 (115615850): AF4\/FMR2 family member 4 isoform X1 [K15185]
  MLLT1 (115618146): protein ENL isoform X1 [K15187]
  MLLT3 (115619354): protein AF-9 isoform X1 [K15187]
  CCNT2 (115608099): cyclin-T2 isoform X1 [K15188]
  CCNT1 (115618664): cyclin-T1 isoform X1 [K15188]
  TNPO3 (115604754): transportin-3 [K15436]
  BICD1 (115605965): protein bicaudal D [K18739]
  BICD2 (115614406): protein bicaudal D [K18739]
  SAMHD1 (115615162): deoxynucleoside triphosphate triphosphohydrolase SAMHD1 [K22544; EC 3.1.5.-]
  PSIP1 (115601229): PC4 and SFRS1-interacting protein isoform X1 [K25057]
  SERINC5 (115619531): serine incorporator 5 [K25655]
  SERINC3 (115615040): serine incorporator 3 [K25661]
  FEZ1 (115616253): fasciculation and elongation protein zeta-1 [K25663]
  MDFIC (115605943): MyoD family inhibitor domain-containing protein [K27688]
